Pathway: B cell receptor signaling pathway - Molossus molossus (Pallas's mastiff bat)
KEGG pathway mmf04662
Organism: Molossus molossus (Pallas's mastiff bat) (Eukaryotes > Animals > Mammals > Chiroptera)
Genes are placed on KEGG's reference pathway by orthology. The organism may not use every step.
Class: Organismal Systems > Immune system

B cells are an important component of adaptive immunity. They produce and secrete millions of different antibody molecules, each of which recognizes a different (foreign) antigen. The B cell receptor (BCR) is an integral membrane protein complex that is composed of two immunoglobulin (Ig) heavy chains, two Ig light chains and two heterodimers of Ig-alpha and Ig-beta. After BCR ligation by antigen, three main protein tyrosine kinases (PTKs) -the SRC-family kinase LYN, SYK and the TEC-family kinase BTK- are activated. Phosphatidylinositol 3-kinase (PI3K) and phospholipase C-gamma 2 (PLC-gamma 2) are important downstream effectors of BCR signalling. This signalling ultimately results in the expression of immediate early genes that further activate the expression of other genes involved in B cell proliferation, differentiation and Ig production as well as other processes.

Interactions and regulation (reference wiring, genes placed by orthology)
- Key: -> activation, -| inhibition, => induced expression, =| repressed expression, --- binding, -+- dissociation, ..> indirect effect, -/- lost interaction, ... state change.
- LYN phosphorylates CD79A, CD79B, BTK, SYK and CD19
- LYN -> DAPP1 (phosphorylation)
- LYN -> BANK1
- SYK phosphorylates BLNK and PLCG2
- SYK -> PIK3AP1 (phosphorylation)
- BLNK --- BTK; GRB2
- BTK phosphorylates PLCG2
- PLCG2 --- BLNK
- PLCG2 is linked to RASGRP3 and PRKCB via Diacylglycerol
- PLCG2 -> D-myo-Inositol 1,4,5-trisphosphate
- PRKCB -> CARD11 (phosphorylation)
- RASGRP3 -> HRAS/KRAS/NRAS
- HRAS/KRAS/NRAS ..> FOS/JUN
- HRAS/KRAS/NRAS -> RAF1
- RAF1 -> MAP2K1/MAP2K2 (phosphorylation)
- MAP2K1/MAP2K2 -> MAPK1/MAPK3 (phosphorylation)
- MAPK1/MAPK3 -> FOS/JUN (phosphorylation)
- GRB2 --- SOS1/SOS2
- SOS1/SOS2 -> RASGRP3
- PIK3AP1 --- PIK3CB group (PIK3CB, PIK3CD, PIK3CA, PIK3R1, PIK3R2, 118626685 [PIK3R1_2_3])
- PIK3CB group is linked to AKT3 group (AKT3, AKT1, AKT2, 118619617 [AKT]) via Phosphatidylinositol-3,4,5-trisphosphate
- AKT3 group -| GSK3B (phosphorylation)
- AKT3 group phosphorylates the complex of IKBKB + IKBKG + CHUK
- DAPP1 -> RAC1/RAC2/RAC3
- BANK1 --- PLCG2
- CD19 -> PIK3CB group; VAV2/VAV1/VAV3
- PTPN6 --- 118618083 [LILR] group (118618083 [LILR], 118618085 [LILR], 118618086 [LILR], 118618087 [LILR], 118618089 [LILR], 118638726 [LILR], 118638728 [LILR], 118638812 [LILR], 118638813 [LILR], 118638815 [LILR], 118638818 [LILR], 118638819 [LILR], 118638822 [LILR], 118632013 [LILR], 118632014 [LILR], 118632015 [LILR], 118638941 [LILR], 118639291 [LILR], 118639292 [LILR], 118639294 [LILR], 118639324 [LILR], 118639325 [LILR], 118639326 [LILR], 118639327 [LILR], 118639328 [LILR], 118639329 [LILR], 118639334 [LILR], 118639336 [LILR], 118639337 [LILR], 118639345 [LILR]); CD22; CD72
- PTPN6 -| BTK; SYK (dephosphorylation)
- BLK --- BANK1
- BLK -> PLCG2 (phosphorylation)
- VAV2/VAV1/VAV3 --- BLNK
- VAV2/VAV1/VAV3 -> RAC1/RAC2/RAC3
- Calcium cation -> PPP3CA group (PPP3CA, PPP3CC, PPP3CB, PPP3R1)
- PPP3CA group dephosphorylates NFATC2/NFATC1/NFATC3
- INPP5D/INPPL1 --- FCGR2B
- INPP5D/INPPL1 -| Phosphatidylinositol-3,4,5-trisphosphate (dephosphorylation)
- the complex of MALT1 + BCL10 + CARD11 -> IKBKG (ubiquitination)
- IKBKB phosphorylates NFKBIB/NFKBIA/NFKBIE
- NFKBIB/NFKBIA/NFKBIE -+- NFKB1/RELA

Genes
- CD79A (118639019): B-cell antigen receptor complex-associated protein alpha chain isoform X1 [K06506]
- CD79B (118634264): B-cell antigen receptor complex-associated protein beta chain [K06507]
- LYN (118631367): tyrosine-protein kinase Lyn isoform X1 [K05854; EC 2.7.10.2]
- SYK (118641349): tyrosine-protein kinase SYK [K05855; EC 2.7.10.2]
- BTK (118635763): tyrosine-protein kinase BTK [K07370; EC 2.7.10.2]
- DAPP1 (118636120): dual adapter for phosphotyrosine and 3-phosphotyrosine and 3-phosphoinositide [K12229]
- BLNK (118632152): B-cell linker protein [K07371]
- VAV2 (118629384): guanine nucleotide exchange factor VAV2 [K05730]
- VAV1 (118643718): proto-oncogene vav isoform X1 [K05730]
- VAV3 (118637802): guanine nucleotide exchange factor VAV3 isoform X1 [K05730]
- RAC1 (118616519): ras-related C3 botulinum toxin substrate 1 [K04392]
- RAC2 (118624097): ras-related C3 botulinum toxin substrate 2 [K07860]
- RAC3 (118634237): ras-related C3 botulinum toxin substrate 3 isoform X1 [K07861]
- BANK1 (118644019): B-cell scaffold protein with ankyrin repeats [K26239]
- BLK (118615701): tyrosine-protein kinase Blk [K08890; EC 2.7.10.2]
- PLCG2 (118639621): 1-phosphatidylinositol 4,5-bisphosphate phosphodiesterase gamma-2 [K05859; EC 3.1.4.11]
- PPP3CA (118634685): serine/threonine-protein phosphatase 2B catalytic subunit alpha isoform isoform X1 [K04348; EC 3.1.3.16]
- PPP3CC (118643595): serine/threonine-protein phosphatase 2B catalytic subunit gamma isoform isoform X1 [K04348; EC 3.1.3.16]
- PPP3CB (118632179): serine/threonine-protein phosphatase 2B catalytic subunit beta isoform isoform X1 [K04348; EC 3.1.3.16]
- PPP3R1 (118630745): calcineurin subunit B type 1 isoform X1 [K06268]
- NFATC1 (118618649): nuclear factor of activated T-cells, cytoplasmic 1 isoform X1 [K04446]
- NFATC2 (118618225): nuclear factor of activated T-cells, cytoplasmic 2 isoform X1 [K17332]
- NFATC3 (118639385): nuclear factor of activated T-cells, cytoplasmic 3 isoform X1 [K17333]
- GRB2 (118633806): growth factor receptor-bound protein 2 [K04364]
- SOS1 (118630966): son of sevenless homolog 1 isoform X1 [K03099]
- SOS2 (118616724): son of sevenless homolog 2 isoform X1 [K03099]
- RASGRP3 (118630520): ras guanyl-releasing protein 3 isoform X1 [K12362]
- HRAS (118643162): GTPase HRas isoform X1 [K02833]
- KRAS (118624619): GTPase KRas isoform X1 [K07827]
- NRAS (118637822): GTPase NRas [K07828]
- RAF1 (118633343): RAF proto-oncogene serine/threonine-protein kinase isoform X1 [K04366; EC 2.7.11.1]
- MAP2K1 (118628434): dual specificity mitogen-activated protein kinase kinase 1 [K04368; EC 2.7.12.2]
- MAP2K2 (118615385): dual specificity mitogen-activated protein kinase kinase 2 [K04369; EC 2.7.12.2]
- MAPK1 (118640210): mitogen-activated protein kinase 1 [K04371; EC 2.7.11.24]
- MAPK3 (118642307): mitogen-activated protein kinase 3 isoform X1 [K04371; EC 2.7.11.24]
- FOS (118618599): proto-oncogene c-Fos [K04379]
- JUN (118627223): transcription factor AP-1 [K04448]
- PRKCB (118641370): protein kinase C beta type isoform X1 [K19662; EC 2.7.11.13]
- CARD11 (118616108): caspase recruitment domain-containing protein 11 [K07367]
- BCL10 (118627229): B-cell lymphoma/leukemia 10 [K07368]
- MALT1 (118618613): mucosa-associated lymphoid tissue lymphoma translocation protein 1 [K07369; EC 3.4.22.-]
- CHUK (118632312): inhibitor of nuclear factor kappa-B kinase subunit alpha isoform X1 [K04467; EC 2.7.11.10]
- IKBKB (118622317): inhibitor of nuclear factor kappa-B kinase subunit beta isoform X1 [K07209; EC 2.7.11.10]
- IKBKG (118635619): NF-kappa-B essential modulator isoform X1 [K07210]
- NFKB1 (118624789): nuclear factor NF-kappa-B p105 subunit isoform X1 [K02580]
- RELA (118628367): transcription factor p65 [K04735]
- NFKBIA (118617230): NF-kappa-B inhibitor alpha [K04734]
- NFKBIB (118638716): NF-kappa-B inhibitor beta [K02581]
- NFKBIE (118621991): NF-kappa-B inhibitor epsilon [K05872]
- CD81 (118643183): CD81 antigen isoform X1 [K06508]
- CD19 (118642292): B-lymphocyte antigen CD19 isoform X1 [K06465]
- 118637139: complement receptor type 2-like isoform X1 [K04012]
- 118626685: phosphatidylinositol 3-kinase regulatory subunit gamma isoform X1 [K02649]
- PIK3R1 (118642883): phosphatidylinositol 3-kinase regulatory subunit alpha isoform X1 [K02649]
- PIK3R2 (118616460): phosphatidylinositol 3-kinase regulatory subunit beta [K02649]
- PIK3CB (118632927): phosphatidylinositol 4,5-bisphosphate 3-kinase catalytic subunit beta isoform isoform X1 [K00922; EC 2.7.1.153]
- PIK3CD (118626944): phosphatidylinositol 4,5-bisphosphate 3-kinase catalytic subunit delta isoform isoform X1 [K00922; EC 2.7.1.153]
- PIK3CA (118617106): phosphatidylinositol 4,5-bisphosphate 3-kinase catalytic subunit alpha isoform isoform X1 [K00922; EC 2.7.1.153]
- AKT3 (118640620): RAC-gamma serine/threonine-protein kinase isoform X1 [K04456; EC 2.7.11.1]
- 118619617: LOW QUALITY PROTEIN: RAC-alpha serine/threonine-protein kinase-like [K04456; EC 2.7.11.1]
- AKT1 (118630299): RAC-alpha serine/threonine-protein kinase [K04456; EC 2.7.11.1]
- AKT2 (118638405): RAC-beta serine/threonine-protein kinase isoform X1 [K04456; EC 2.7.11.1]
- GSK3B (118617870): glycogen synthase kinase-3 beta isoform X1 [K03083; EC 2.7.11.26]
- FCGR2B (118637095): low affinity immunoglobulin gamma Fc region receptor II-b isoform X1 [K12560]
- INPP5D (118625868): phosphatidylinositol 3,4,5-trisphosphate 5-phosphatase 1 [K03084; EC 3.1.3.86]
- INPPL1 (118627893): phosphatidylinositol 3,4,5-trisphosphate 5-phosphatase 2 isoform X1 [K15909; EC 3.1.3.86]
- 118618083: leukocyte immunoglobulin-like receptor subfamily A member 6 isoform X1 [K06512]
- 118618085: leukocyte immunoglobulin-like receptor subfamily A member 5 [K06512]
- 118618086: leukocyte immunoglobulin-like receptor subfamily A member 6 isoform X1 [K06512]
- 118618087: leukocyte immunoglobulin-like receptor subfamily A member 2 [K06512]
- 118618089: leukocyte immunoglobulin-like receptor subfamily A member 6 [K06512]
- 118638726: leukocyte immunoglobulin-like receptor subfamily A member 6 [K06512]
- 118638728: leukocyte immunoglobulin-like receptor subfamily A member 6 [K06512]
- 118638812: LOW QUALITY PROTEIN: leukocyte immunoglobulin-like receptor subfamily B member 3 [K06512]
- 118638813: leukocyte immunoglobulin-like receptor subfamily A member 5 [K06512]
- 118638815: leukocyte immunoglobulin-like receptor subfamily A member 5 [K06512]
- 118638818: leukocyte immunoglobulin-like receptor subfamily A member 5 [K06512]
- 118638819: LOW QUALITY PROTEIN: leukocyte immunoglobulin-like receptor subfamily B member 4 [K06512]
- 118638822: leukocyte immunoglobulin-like receptor subfamily B member 3 [K06512]
- 118632013: LOW QUALITY PROTEIN: leukocyte immunoglobulin-like receptor subfamily B member 3 [K06512]
- 118632014: leukocyte immunoglobulin-like receptor subfamily A member 3 [K06512]
- 118632015: leukocyte immunoglobulin-like receptor subfamily A member 6 [K06512]
- 118638941: LOW QUALITY PROTEIN: leukocyte immunoglobulin-like receptor subfamily B member 3 [K06512]
- 118639291: leukocyte immunoglobulin-like receptor subfamily A member 6 isoform X1 [K06512]
- 118639292: leukocyte immunoglobulin-like receptor subfamily A member 6 isoform X1 [K06512]
- 118639294: leukocyte immunoglobulin-like receptor subfamily A member 5 [K06512]
- 118639324: leukocyte immunoglobulin-like receptor subfamily A member 6 isoform X1 [K06512]
- 118639325: leukocyte immunoglobulin-like receptor subfamily A member 6 [K06512]
- 118639326: leukocyte immunoglobulin-like receptor subfamily A member 6 isoform X1 [K06512]
- 118639327: leukocyte immunoglobulin-like receptor subfamily A member 6 isoform X1 [K06512]
- 118639328: leukocyte immunoglobulin-like receptor subfamily A member 6 isoform X1 [K06512]
- 118639329: leukocyte immunoglobulin-like receptor subfamily A member 6 isoform X1 [K06512]
- 118639334: leukocyte immunoglobulin-like receptor subfamily A member 5 [K06512]
- 118639336: leukocyte immunoglobulin-like receptor subfamily A member 5 [K06512]
- 118639337: leukocyte immunoglobulin-like receptor subfamily A member 2 isoform X1 [K06512]
- 118639345: leukocyte immunoglobulin-like receptor subfamily A member 3 [K06512]
- CD22 (118638590): B-cell receptor CD22 isoform X1 [K06467]
- CD72 (118629771): B-cell differentiation antigen CD72 isoform X1 [K06504]
- PTPN6 (118623590): tyrosine-protein phosphatase non-receptor type 6 isoform X1 [K05697; EC 3.1.3.48]
- PIK3AP1 (118632219): phosphoinositide 3-kinase adapter protein 1 isoform X1 [K12230]

Compounds on the reference map, across all species
Calcium cation; Diacylglycerol; D-myo-Inositol 1,4,5-trisphosphate; Phosphatidylinositol-3,4,5-trisphosphate

Related pathways
- MAPK signaling pathway; Calcium signaling pathway; NF-kappa B signaling pathway; Ubiquitin mediated proteolysis; PI3K-Akt signaling pathway; Complement and coagulation cascades; Regulation of actin cytoskeleton
